Nitrate reduction (assimilation) in Microbulbifer agarilyticus

Class: Nitrogen metabolism. Proteins placed by automatic annotation (unreviewed entries).

Other members. Genes: Mag101_03765 (A0A1Q2M2B7)
